Organism: Galdieria sulphuraria
Source: MapMan bin assignment (Mercator4 X4, Ensembl Plants 39)

Genes assigned to this bin (1):
- Gasu_16910 (transcription initiation factor TFIID subunit D4)

MapMan bin: RNA biosynthesis > RNA polymerase II-dependent transcription > SAGA transcription co-activator complex > TAF5 component
Identifier: 15.3.5.13
Parent bin: RNA biosynthesis > RNA polymerase II-dependent transcription > SAGA transcription co-activator complex
